# Solute transport > channels > VIC superfamily

Organism: Zea mays
Source: MapMan bin assignment (MapMan store resource 537)

Solute transport > channels > VIC superfamily > voltage-gated calcium cation channel (TPC) (1):
- LOC778433 (uncharacterized LOC778433)

Solute transport > channels > VIC superfamily > voltage-gated potassium cation channel (AKT/SKOR/GORK) (15):
LOC100279230, LOC100281406, LOC100384207, LOC103626996, LOC103633710, LOC103636233, LOC103636639, LOC103637774, LOC103651425, LOC542002, LOC542053, LOC542145, LOC542452, LOC606477, Zm00001d011729

Solute transport > channels > VIC superfamily > voltage-gated potassium cation channel (TPK/KCO) (5):
- LOC100216822 (Two-pore potassium channel 1)
- LOC100284342 (calcium-activated outward-rectifying potassium channel 1)
- LOC103632543 (two pore potassium channel c)
- LOC103647353 (two pore potassium channel c)
- LOC103651301 (two-pore potassium channel 2)

Solute transport > channels > VIC superfamily > cyclic nucleotide-gated cation channel (CNGC) (17):
- LOC100191751 (Cyclic nucleotide-gated ion channel 2)
- LOC100272382 (Cyclic nucleotide-gated ion channel 2)
- LOC100273558 (uncharacterized LOC100273558)
- LOC100281197 (uncharacterized LOC100281197)
- LOC100285094 (uncharacterized LOC100285094)
- LOC100285121 (cyclic nucleotide-gated ion channel 2)
- LOC100286178 (uncharacterized LOC100286178)
- LOC100384835 (uncharacterized LOC100384835)
- LOC103626042 (putative cyclic nucleotide-gated ion channel 9)
- LOC103627435 (protein CNGC15b)
- LOC103627804 (probable cyclic nucleotide-gated ion channel 20, chloroplastic)
- LOC103629857 (cyclic nucleotide-gated ion channel 1)
- LOC103639734 (cyclic nucleotide-gated ion channel 17)
- LOC103643044 (cyclic nucleotide-gated ion channel 18)
- LOC103650266 (putative cyclic nucleotide-gated ion channel 9)
- LOC103655965 (cyclic nucleotide-gated ion channel 1)
- Zm00001d053403

Solute transport > channels > VIC superfamily > cation channel (DMI1) (4):
LOC103631754, LOC732770, LOC732836, Zm00001d039801

Identifier: 24.3.2
Parent bin: Solute transport > channels
Child terms with annotated genes: Solute transport > channels > VIC superfamily > voltage-gated calcium cation channel (TPC) (1); Solute transport > channels > VIC superfamily > voltage-gated potassium cation channel (AKT/SKOR/GORK) (15); Solute transport > channels > VIC superfamily > voltage-gated potassium cation channel (TPK/KCO) (5); Solute transport > channels > VIC superfamily > cyclic nucleotide-gated cation channel (CNGC) (17); Solute transport > channels > VIC superfamily > cation channel (DMI1) (4)
